Organism: Homo sapiens
Evidence: text mining, prediction, high-throughput screens or automatic expansion of pathway diagrams; not curated as such by hand

Text-mined or predicted regulation:
Transcription factors without a cited paper, each regulates transcription of [this gene product]: AHR, AR, MAFB, PDX1 [ReMap, DoRothEA confidence D]; CEBPA, CTCF, E2F1, EGR1, ESR1, GATA3, HNF4A, PRDM14, SOX2, SPI1, STAT1, TFAP2C [PAZAR, DoRothEA confidence D]; FOXA1 [PAZAR, ReMap, DoRothEA confidence B]

Target: PDE8B
Identifier: O95263
Protein name: High affinity cAMP-specific and IBMX-insensitive 3',5'-cyclic phosphodiesterase 8B